Organism: Zea mays
Source: MapMan bin assignment (PLAZA 5.0)

Genes assigned to this bin (1):
- LOC100279189 (U11/U12 small nuclear ribonucleoprotein 48 kDa protein)

MapMan bin: RNA processing > pre-mRNA splicing > U12-type-intron-specific minor spliceosome > U11 small nuclear ribonucleoprotein particle (snRNP) > protein factor (U11-48K)
Identifier: 16.2.4.1.2
Parent bin: RNA processing > pre-mRNA splicing > U12-type-intron-specific minor spliceosome > U11 small nuclear ribonucleoprotein particle (snRNP)
